# Peptidoglycan biosynthesis - Helicobacter bizzozeronii
KEGG pathway hbi00550
Organism: Helicobacter bizzozeronii (Prokaryotes > Bacteria > Campylobacterota > Helicobacter)
Projected from a reference pathway through KEGG orthologs, so not all of it need apply to this organism.
Class: Metabolism > Glycan biosynthesis and metabolism

## Reactions
* UDP-N-acetyl-alpha-D-glucosamine => UDP-N-acetyl-3-(1-carboxyvinyl)-D-glucosamine. Phosphoenolpyruvate + UDP-N-acetyl-alpha-D-glucosamine <=> UDP-N-acetyl-3-(1-carboxyvinyl)-D-glucosamine + Orthophosphate (R00660, EC 2.5.1.7). Catalysed by UDP-N-acetylglucosamine 1-carboxyvinyltransferase: HBZC1_05190.
* UDP-N-acetyl-3-(1-carboxyvinyl)-D-glucosamine => UDP-N-acetylmuramate. UDP-N-acetylmuramate + NAD+ <=> UDP-N-acetyl-3-(1-carboxyvinyl)-D-glucosamine + NADH + H+ (R03191, EC 1.3.1.98). Catalysed by UDP-N-acetylmuramate dehydrogenase: HBZC1_02720.
* UDP-N-acetylmuramate => UDP-N-acetylmuramoyl-L-alanine. ATP + UDP-N-acetylmuramate + L-Alanine <=> ADP + Orthophosphate + UDP-N-acetylmuramoyl-L-alanine (R03193, EC 6.3.2.8). Catalysed by UDP-N-acetylmuramate--alanine ligase: HBZC1_16190.
* UDP-N-acetylmuramoyl-L-alanine => UDP-N-acetylmuramoyl-L-alanyl-D-glutamate. ATP + UDP-N-acetylmuramoyl-L-alanine + D-Glutamate <=> ADP + Orthophosphate + UDP-N-acetylmuramoyl-L-alanyl-D-glutamate (R02783, EC 6.3.2.9). Catalysed by UDP-N-acetylmuramoylalanine--D-glutamate ligase: HBZC1_13630.
* UDP-N-acetylmuramoyl-L-alanyl-gamma-D-glutamyl-L-lysine + D-Alanyl-D-alanine => UDPMurNAc(oyl-L-Ala-D-gamma-Glu-L-Lys-D-Ala-D-Ala). ATP + UDP-N-acetylmuramoyl-L-alanyl-gamma-D-glutamyl-L-lysine + D-Alanyl-D-alanine <=> ADP + Orthophosphate + UDPMurNAc(oyl-L-Ala-D-gamma-Glu-L-Lys-D-Ala-D-Ala) (R04573, EC 6.3.2.10). Catalysed by UDP-N-acetylmuramoyl-tripeptide--D-alanyl-D-alanine ligase: HBZC1_03430.
* UDPMurNAc(oyl-L-Ala-D-gamma-Glu-L-Lys-D-Ala-D-Ala) + di-trans,poly-cis-Undecaprenyl phosphate => MurAc(oyl-L-Ala-D-gamma-Glu-L-Lys-D-Ala-D-Ala)-diphospho-undecaprenol. UDPMurNAc(oyl-L-Ala-D-gamma-Glu-L-Lys-D-Ala-D-Ala) + di-trans,poly-cis-Undecaprenyl phosphate <=> UMP + MurAc(oyl-L-Ala-D-gamma-Glu-L-Lys-D-Ala-D-Ala)-diphospho-undecaprenol (R05629, EC 2.7.8.13). Catalysed by phospho-N-acetylmuramoyl-pentapeptide-transferase: HBZC1_13640.
* MurAc(oyl-L-Ala-D-gamma-Glu-L-Lys-D-Ala-D-Ala)-diphospho-undecaprenol => Undecaprenyl-diphospho-N-acetylmuramoyl-(N-acetylglucosamine)-L-alanyl-gamma-D-glutamyl-L-lysyl-D-alanyl-D-alanine. MurAc(oyl-L-Ala-D-gamma-Glu-L-Lys-D-Ala-D-Ala)-diphospho-undecaprenol + UDP-N-acetyl-alpha-D-glucosamine <=> Undecaprenyl-diphospho-N-acetylmuramoyl-(N-acetylglucosamine)-L-alanyl-gamma-D-glutamyl-L-lysyl-D-alanyl-D-alanine + UDP (R05662, EC 2.4.1.227). Catalysed by UDP-N-acetylglucosamine--N-acetylmuramyl-(pentapeptide) pyrophosphoryl-undecaprenol N-acetylglucosamine transferase: HBZC1_01120.
* UDP-N-acetylmuramoyl-L-alanyl-D-glutamate => UDP-N-acetylmuramoyl-L-alanyl-gamma-D-glutamyl-meso-2,6-diaminopimelate. ATP + UDP-N-acetylmuramoyl-L-alanyl-D-glutamate + meso-2,6-Diaminoheptanedioate <=> ADP + Orthophosphate + UDP-N-acetylmuramoyl-L-alanyl-gamma-D-glutamyl-meso-2,6-diaminopimelate (R02788, EC 6.3.2.13). Catalysed by UDP-N-acetylmuramoyl-L-alanyl-D-glutamate--2,6-diaminopimelate ligase: HBZC1_07650.
* UDP-N-acetylmuramoyl-L-alanyl-gamma-D-glutamyl-meso-2,6-diaminopimelate + D-Alanyl-D-alanine => UDP-N-acetylmuramoyl-L-alanyl-D-glutamyl-6-carboxy-L-lysyl-D-alanyl-D-alanine. ATP + UDP-N-acetylmuramoyl-L-alanyl-gamma-D-glutamyl-meso-2,6-diaminopimelate + D-Alanyl-D-alanine <=> ADP + Orthophosphate + UDP-N-acetylmuramoyl-L-alanyl-D-glutamyl-6-carboxy-L-lysyl-D-alanyl-D-alanine (R04617, EC 6.3.2.10). Catalysed by UDP-N-acetylmuramoyl-tripeptide--D-alanyl-D-alanine ligase: HBZC1_03430.
* UDP-N-acetylmuramoyl-L-alanyl-D-glutamyl-6-carboxy-L-lysyl-D-alanyl-D-alanine + di-trans,poly-cis-Undecaprenyl phosphate => Undecaprenyl-diphospho-N-acetylmuramoyl-L-alanyl-D-glutamyl-meso-2,6-diaminopimeloyl-D-alanyl-D-alanine. UDP-N-acetylmuramoyl-L-alanyl-D-glutamyl-6-carboxy-L-lysyl-D-alanyl-D-alanine + di-trans,poly-cis-Undecaprenyl phosphate <=> UMP + Undecaprenyl-diphospho-N-acetylmuramoyl-L-alanyl-D-glutamyl-meso-2,6-diaminopimeloyl-D-alanyl-D-alanine (R05630, EC 2.7.8.13). Catalysed by phospho-N-acetylmuramoyl-pentapeptide-transferase: HBZC1_13640.
* Undecaprenyl-diphospho-N-acetylmuramoyl-L-alanyl-D-glutamyl-meso-2,6-diaminopimeloyl-D-alanyl-D-alanine => Undecaprenyl-diphospho-N-acetylmuramoyl-(N-acetylglucosamine)-L-alanyl-D-glutamyl-meso-2,6-diaminopimeloyl-D-alanyl-D-alanine. Undecaprenyl-diphospho-N-acetylmuramoyl-L-alanyl-D-glutamyl-meso-2,6-diaminopimeloyl-D-alanyl-D-alanine + UDP-N-acetyl-alpha-D-glucosamine <=> Undecaprenyl-diphospho-N-acetylmuramoyl-(N-acetylglucosamine)-L-alanyl-D-glutamyl-meso-2,6-diaminopimeloyl-D-alanyl-D-alanine + UDP (R05032, EC 2.4.1.227). Catalysed by UDP-N-acetylglucosamine--N-acetylmuramyl-(pentapeptide) pyrophosphoryl-undecaprenol N-acetylglucosamine transferase: HBZC1_01120.
* UDP-N-acetyl-3-(1-carboxyvinyl)-D-glucosamine => UDP-N-acetylmuramate. UDP-N-acetylmuramate + NADP+ <=> UDP-N-acetyl-3-(1-carboxyvinyl)-D-glucosamine + NADPH + H+ (R03192, EC 1.3.1.98). Catalysed by UDP-N-acetylmuramate dehydrogenase: HBZC1_02720.
* D-Alanine <=> D-Alanyl-D-alanine. ATP + 2 D-Alanine <=> ADP + Orthophosphate + D-Alanyl-D-alanine (R01150, EC 6.3.2.4). Catalysed by D-alanine-D-alanine ligase: HBZC1_03410.
* trans,trans-Farnesyl diphosphate => di-trans,poly-cis-Undecaprenyl diphosphate. trans,trans-Farnesyl diphosphate + 8 Isopentenyl diphosphate <=> di-trans,poly-cis-Undecaprenyl diphosphate + 8 Diphosphate (R06447, EC 2.5.1.31). Catalysed by undecaprenyl diphosphate synthase: HBZC1_01770.
* di-trans,poly-cis-Undecaprenyl diphosphate => di-trans,poly-cis-Undecaprenyl phosphate. di-trans,poly-cis-Undecaprenyl diphosphate + H2O <=> di-trans,poly-cis-Undecaprenyl phosphate + Orthophosphate (R05627, EC 3.6.1.27). Catalysed by undecaprenyl-diphosphatase: HBZC1_08790.

## Other genes on the map
* HBZC1_03860: multimodular transpeptidase-transglycosylase [K05366; EC 2.4.99.28, 3.4.16.4]
* HBZC1_14820: cell division protein FtsI [Peptidoglycan synthetase] [K05515; EC 3.4.16.4]
* HBZC1_03060: cell division protein FtsI [Peptidoglycan synthetase] [K03587; EC 3.4.16.4]
